7,8-dihydroneopterin triphosphate biosynthesis in Paludisphaera borealis

Class: Cofactor biosynthesis. Proteins placed by automatic annotation (unreviewed entries).

Sub-pathway: 7,8-dihydroneopterin triphosphate from GTP
Step 1 of 1: GTP cyclohydrolase I (EC 3.5.4.16). Genes: folE (BSF38_00541, A0A1U7CJP7)
  GTP + H2O = 7,8-dihydroneopterin 3'-triphosphate + formate + H(+) [RHEA:17473]
